EMBL GEMs Dyadobacter crusticola DSM 16708: Butanoate metabolism
Organism: Dyadobacter crusticola DSM 16708
4 reactions and 4 genes.
The model file names no subsystems; reactions are grouped by the subsystem or pathway that their identifiers have in BiGG, VMH, KEGG or MetaCyc, so a group may be only a fragment of its pathway.

reaction | equation | compartment | EC | gene rule | PMID
R R  butanediol dehydrogenase | NAD+ + R R 2 3 Butanediol <-> H+ + NADH + R Acetoin | cytosol | 1.1.1.4 | WP_031527827.1 | -
Acetoin dehydrogenase | NAD+ + R Acetoin -> H+ + NADH + Diacetyl | cytosol | 1.1.1.303 | WP_031530285.1 | -
Acetoin dehydrogenase | NADP+ + R Acetoin -> H+ + NADPH + Diacetyl | cytosol | - | WP_031530285.1 | -
HCO3 equilibration reaction | CO2 + H2O <-> H+ + Bicarbonate | cytosol | 4.2.1.1 | WP_031530423.1 or WP_031530424.1 (can also be spontaneous) | -

Genes: WP_031530285.1, WP_031527827.1, WP_031530423.1, WP_031530424.1